Pathway: Fatty acid degradation - Dyella thiooxydans
KEGG pathway dtx00071
Organism: Dyella thiooxydans (Prokaryotes > Bacteria > other Gammaproteobacteria > Dyella)
Derived from the reference map by orthology, which does not show that the pathway is active here.
Class: Metabolism > Lipid metabolism

## beta-Oxidation (module M00087, complete in this genome)
1. Palmitoyl-CoA => trans-Hexadec-2-enoyl-CoA. Palmitoyl-CoA + FAD <=> trans-Hexadec-2-enoyl-CoA + FADH2 (R01279, EC 1.3.8.7, 1.3.99.-). Catalysed by acyl-CoA dehydrogenase: ATSB10_13660; acyl-CoA dehydrogenase: ATSB10_36570.
2. trans-Hexadec-2-enoyl-CoA <=> (S)-3-Hydroxyhexadecanoyl-CoA. (S)-3-Hydroxyhexadecanoyl-CoA <=> trans-Hexadec-2-enoyl-CoA + H2O (R04738, EC 4.2.1.17). Catalysed by 3-hydroxyacyl-CoA dehydrogenase / enoyl-CoA hydratase / 3-hydroxybutyryl-CoA epimerase: ATSB10_08280.
3. (S)-3-Hydroxyhexadecanoyl-CoA <=> 3-Oxopalmitoyl-CoA. (S)-3-Hydroxyhexadecanoyl-CoA + NAD+ <=> 3-Oxopalmitoyl-CoA + NADH + H+ (R04737, EC 1.1.1.35). Catalysed by 3-hydroxyacyl-CoA dehydrogenase / enoyl-CoA hydratase / 3-hydroxybutyryl-CoA epimerase: ATSB10_08280; 3-hydroxyacyl-CoA dehydrogenase: ATSB10_10910.
4. 3-Oxopalmitoyl-CoA <=> Tetradecanoyl-CoA + Acetyl-CoA. Tetradecanoyl-CoA + Acetyl-CoA <=> CoA + 3-Oxopalmitoyl-CoA (R03991, EC 2.3.1.16). Catalysed by acetyl-CoA acyltransferase: ATSB10_10920.
5. Tetradecanoyl-CoA => trans-Tetradec-2-enoyl-CoA. Tetradecanoyl-CoA + FAD <=> trans-Tetradec-2-enoyl-CoA + FADH2 (R03990, EC 1.3.8.7, 1.3.99.-). Catalysed by acyl-CoA dehydrogenase: ATSB10_13660; acyl-CoA dehydrogenase: ATSB10_36570.
6. trans-Tetradec-2-enoyl-CoA <=> (S)-3-Hydroxytetradecanoyl-CoA. (S)-3-Hydroxytetradecanoyl-CoA <=> trans-Tetradec-2-enoyl-CoA + H2O (R04740, EC 4.2.1.17). Catalysed by 3-hydroxyacyl-CoA dehydrogenase / enoyl-CoA hydratase / 3-hydroxybutyryl-CoA epimerase: ATSB10_08280.
7. (S)-3-Hydroxytetradecanoyl-CoA <=> 3-Oxotetradecanoyl-CoA. (S)-3-Hydroxytetradecanoyl-CoA + NAD+ <=> 3-Oxotetradecanoyl-CoA + NADH (R04739, EC 1.1.1.35). Catalysed by 3-hydroxyacyl-CoA dehydrogenase / enoyl-CoA hydratase / 3-hydroxybutyryl-CoA epimerase: ATSB10_08280; 3-hydroxyacyl-CoA dehydrogenase: ATSB10_10910.
8. 3-Oxotetradecanoyl-CoA <=> Lauroyl-CoA + Acetyl-CoA. Lauroyl-CoA + Acetyl-CoA <=> CoA + 3-Oxotetradecanoyl-CoA (R03858, EC 2.3.1.16). Catalysed by acetyl-CoA acyltransferase: ATSB10_10920.
9. Lauroyl-CoA => 2-trans-Dodecenoyl-CoA. Lauroyl-CoA + FAD <=> 2-trans-Dodecenoyl-CoA + FADH2 (R03857, EC 1.3.8.7, 1.3.99.-). Catalysed by acyl-CoA dehydrogenase: ATSB10_13660; acyl-CoA dehydrogenase: ATSB10_36570.
10. 2-trans-Dodecenoyl-CoA <=> (S)-3-Hydroxydodecanoyl-CoA. (S)-3-Hydroxydodecanoyl-CoA <=> 2-trans-Dodecenoyl-CoA + H2O (R04170, EC 4.2.1.17). Catalysed by 3-hydroxyacyl-CoA dehydrogenase / enoyl-CoA hydratase / 3-hydroxybutyryl-CoA epimerase: ATSB10_08280.
11. (S)-3-Hydroxydodecanoyl-CoA <=> 3-Oxododecanoyl-CoA. (S)-3-Hydroxydodecanoyl-CoA + NAD+ <=> 3-Oxododecanoyl-CoA + NADH + H+ (R04741, EC 1.1.1.35). Catalysed by 3-hydroxyacyl-CoA dehydrogenase / enoyl-CoA hydratase / 3-hydroxybutyryl-CoA epimerase: ATSB10_08280; 3-hydroxyacyl-CoA dehydrogenase: ATSB10_10910.
12. 3-Oxododecanoyl-CoA <=> Decanoyl-CoA + Acetyl-CoA. Decanoyl-CoA + Acetyl-CoA <=> CoA + 3-Oxododecanoyl-CoA (R04742, EC 2.3.1.16). Catalysed by acetyl-CoA acyltransferase: ATSB10_10920.
13. Decanoyl-CoA => trans-Dec-2-enoyl-CoA. Decanoyl-CoA + FAD <=> trans-Dec-2-enoyl-CoA + FADH2 (R04754, EC 1.3.8.7, 1.3.99.-). Catalysed by acyl-CoA dehydrogenase: ATSB10_13660; acyl-CoA dehydrogenase: ATSB10_36570.
14. trans-Dec-2-enoyl-CoA <=> (S)-Hydroxydecanoyl-CoA. (S)-Hydroxydecanoyl-CoA <=> trans-Dec-2-enoyl-CoA + H2O (R04744, EC 4.2.1.17). Catalysed by 3-hydroxyacyl-CoA dehydrogenase / enoyl-CoA hydratase / 3-hydroxybutyryl-CoA epimerase: ATSB10_08280.
15. (S)-Hydroxydecanoyl-CoA <=> 3-Oxodecanoyl-CoA. (S)-Hydroxydecanoyl-CoA + NAD+ <=> 3-Oxodecanoyl-CoA + NADH + H+ (R04743, EC 1.1.1.35). Catalysed by 3-hydroxyacyl-CoA dehydrogenase: ATSB10_10910.
16. 3-Oxodecanoyl-CoA <=> Octanoyl-CoA + Acetyl-CoA. Octanoyl-CoA + Acetyl-CoA <=> CoA + 3-Oxodecanoyl-CoA (R03778, EC 2.3.1.16). Catalysed by acetyl-CoA acyltransferase: ATSB10_10920.
17. Octanoyl-CoA => trans-Oct-2-enoyl-CoA. Octanoyl-CoA + FAD <=> trans-Oct-2-enoyl-CoA + FADH2 (R03777, EC 1.3.8.7, 1.3.99.-). Catalysed by acyl-CoA dehydrogenase: ATSB10_13660; acyl-CoA dehydrogenase: ATSB10_36570.
18. trans-Oct-2-enoyl-CoA <=> (S)-3-Hydroxyoctanoyl-CoA. (S)-3-Hydroxyoctanoyl-CoA <=> trans-Oct-2-enoyl-CoA + H2O (R04746, EC 4.2.1.17). Catalysed by 3-hydroxyacyl-CoA dehydrogenase / enoyl-CoA hydratase / 3-hydroxybutyryl-CoA epimerase: ATSB10_08280.
19. (S)-3-Hydroxyoctanoyl-CoA <=> 3-Oxooctanoyl-CoA. (S)-3-Hydroxyoctanoyl-CoA + NAD+ <=> 3-Oxooctanoyl-CoA + NADH + H+ (R04745, EC 1.1.1.35). Catalysed by 3-hydroxyacyl-CoA dehydrogenase / enoyl-CoA hydratase / 3-hydroxybutyryl-CoA epimerase: ATSB10_08280; 3-hydroxyacyl-CoA dehydrogenase: ATSB10_10910.
20. 3-Oxooctanoyl-CoA <=> Hexanoyl-CoA + Acetyl-CoA. Hexanoyl-CoA + Acetyl-CoA <=> CoA + 3-Oxooctanoyl-CoA (R04747, EC 2.3.1.16). Catalysed by acetyl-CoA acyltransferase: ATSB10_10920.
21. Hexanoyl-CoA => trans-Hex-2-enoyl-CoA. Hexanoyl-CoA + FAD <=> trans-Hex-2-enoyl-CoA + FADH2 (R04751, EC 1.3.8.7, 1.3.99.-). Catalysed by acyl-CoA dehydrogenase: ATSB10_13660; acyl-CoA dehydrogenase: ATSB10_36570.
22. trans-Hex-2-enoyl-CoA <=> (S)-Hydroxyhexanoyl-CoA. (S)-Hydroxyhexanoyl-CoA <=> trans-Hex-2-enoyl-CoA + H2O (R04749, EC 4.2.1.17). Catalysed by 3-hydroxyacyl-CoA dehydrogenase / enoyl-CoA hydratase / 3-hydroxybutyryl-CoA epimerase: ATSB10_08280.
23. (S)-Hydroxyhexanoyl-CoA <=> 3-Oxohexanoyl-CoA. (S)-Hydroxyhexanoyl-CoA + NAD+ <=> 3-Oxohexanoyl-CoA + NADH + H+ (R04748, EC 1.1.1.35). Catalysed by 3-hydroxyacyl-CoA dehydrogenase / enoyl-CoA hydratase / 3-hydroxybutyryl-CoA epimerase: ATSB10_08280; 3-hydroxyacyl-CoA dehydrogenase: ATSB10_10910.
24. 3-Oxohexanoyl-CoA <=> Butanoyl-CoA + Acetyl-CoA. Acetyl-CoA + Butanoyl-CoA <=> CoA + 3-Oxohexanoyl-CoA (R01177, EC 2.3.1.16, 2.3.1.9). Catalysed by acetyl-CoA C-acetyltransferase: ATSB10_15420, ATSB10_30490; acetyl-CoA acyltransferase: ATSB10_10920.
25. Butanoyl-CoA => Crotonoyl-CoA. Butanoyl-CoA + FAD <=> FADH2 + Crotonoyl-CoA (R01175, EC 1.3.8.7, 1.3.99.-). Catalysed by acyl-CoA dehydrogenase: ATSB10_13660; acyl-CoA dehydrogenase: ATSB10_36570.
26. Crotonoyl-CoA <=> (S)-3-Hydroxybutanoyl-CoA. (S)-3-Hydroxybutanoyl-CoA <=> Crotonoyl-CoA + H2O (R03026, EC 4.2.1.17). Catalysed by 3-hydroxyacyl-CoA dehydrogenase / enoyl-CoA hydratase / 3-hydroxybutyryl-CoA epimerase: ATSB10_08280.
27. (S)-3-Hydroxybutanoyl-CoA <=> Acetoacetyl-CoA. (S)-3-Hydroxybutanoyl-CoA + NAD+ <=> Acetoacetyl-CoA + NADH + H+ (R01975, EC 1.1.1.35). Catalysed by 3-hydroxyacyl-CoA dehydrogenase / enoyl-CoA hydratase / 3-hydroxybutyryl-CoA epimerase: ATSB10_08280; 3-hydroxyacyl-CoA dehydrogenase: ATSB10_10910.
28. Acetoacetyl-CoA <=> Acetyl-CoA. 2 Acetyl-CoA <=> CoA + Acetoacetyl-CoA (R00238, EC 2.3.1.16, 2.3.1.9). Catalysed by acetyl-CoA C-acetyltransferase: ATSB10_15420, ATSB10_30490; acetyl-CoA acyltransferase: ATSB10_10920.

## Further reactions
- Hexadecanoic acid <=> Palmitoyl-CoA. ATP + Hexadecanoic acid + CoA <=> AMP + Palmitoyl-CoA + Diphosphate (R01280, EC 6.2.1.3). Catalysed by long-chain-fatty-acid---CoA ligase: ATSB10_06470.
- (S)-3-Hydroxybutanoyl-CoA <=> (R)-3-Hydroxybutanoyl-CoA (R03276, EC 5.1.2.3). Catalysed by 3-hydroxyacyl-CoA dehydrogenase / enoyl-CoA hydratase / 3-hydroxybutyryl-CoA epimerase: ATSB10_08280.
- Glutaryl-CoA => Crotonoyl-CoA. Glutaryl-CoA + FAD <=> FADH2 + Crotonoyl-CoA + CO2 (R02487, EC 1.3.8.6). Catalysed by glutaryl-CoA dehydrogenase: ATSB10_06720.
- Primary alcohol <=> Aldehyde. Primary alcohol + NAD+ <=> Aldehyde + NADH + H+ (R00623, EC 1.1.1.1). Catalysed by S-(hydroxymethyl)glutathione dehydrogenase / alcohol dehydrogenase: ATSB10_32690; alcohol dehydrogenase, propanol-preferring: ATSB10_10310.
- Fatty acid => omega-Hydroxy fatty acid. Fatty acid + Oxygen + 2 Reduced rubredoxin + 2 H+ <=> omega-Hydroxy fatty acid + 2 Oxidized rubredoxin + H2O (R01347, EC 1.14.15.3). Catalysed by alkane 1-monooxygenase: ATSB10_28120.
- Reduced rubredoxin + Alkane => Primary alcohol + Oxidized rubredoxin. Alkane + 2 Reduced rubredoxin + Oxygen + 2 H+ <=> 2 Oxidized rubredoxin + Primary alcohol + H2O (R02281, EC 1.14.15.3). Catalysed by alkane 1-monooxygenase: ATSB10_28120.

## Modules complete in this genome
- beta-Oxidation, acyl-CoA synthesis (M00086)
- beta-Oxidation (M00087)
